Kaladp0031s0028 targets
Kalanchoe laxiflora, PlantRegMap

Method: promoter scan with the factor's binding motif, no further support

Genes with the motif in their promoter (436):
Kaladp0674s0079 Kaladp0089s0101 Kaladp0055s0358 Kaladp0058s0281 Kaladp0067s0214 Kaladp0911s0001 Kaladp0058s0628 Kaladp0548s0002 Kaladp0058s0569 Kaladp0027s0042 Kaladp0779s0005 Kaladp0047s0038 Kaladp0040s0532 Kaladp0049s0021 Kaladp0058s0292 Kaladp0048s0585 Kaladp0057s0063 Kaladp0071s0034 Kaladp0003s0050 Kaladp0060s0451 Kaladp0809s0007 Kaladp0060s0118 Kaladp0066s0058 Kaladp0071s0110 Kaladp0071s0310
Kaladp0042s0214 Kaladp0071s0103 Kaladp0055s0098 Kaladp0043s0032 Kaladp0045s0266 Kaladp0036s0232 Kaladp0034s0090 Kaladp0080s0070 Kaladp0045s0149 Kaladp0019s0019 Kaladp0073s0020 Kaladp0864s0002 Kaladp0046s0307 Kaladp0065s0012 Kaladp0053s0397 Kaladp0080s0158 Kaladp0005s0006 Kaladp0058s0280 Kaladp0059s0151 Kaladp0064s0113 Kaladp0059s0019 Kaladp0011s0339 Kaladp0101s0294 Kaladp0024s0825 Kaladp0062s0047
Kaladp0036s0172 Kaladp0515s0214 Kaladp0062s0093 Kaladp0023s0105 Kaladp0039s0478 Kaladp0008s0701 Kaladp0047s0152 Kaladp0071s0316 Kaladp0008s0265 Kaladp0081s0189 Kaladp0042s0037 Kaladp0515s0192 Kaladp0033s0331 Kaladp0053s0208 Kaladp0015s0034 Kaladp0047s0251 Kaladp0192s0004 Kaladp0011s0975 Kaladp0092s0185 Kaladp0040s0067 Kaladp1260s0003 Kaladp0053s0124 Kaladp0004s0011 Kaladp0011s0213 Kaladp0058s0653
Kaladp0163s0001 Kaladp0037s0501 Kaladp0384s0001 Kaladp0096s0114 Kaladp0863s0018 Kaladp0091s0099 Kaladp0098s0144 Kaladp0055s0035 Kaladp0012s0050 Kaladp0071s0469 Kaladp0024s0791 Kaladp0076s0296 Kaladp0043s0122 Kaladp0047s0177 Kaladp0809s0116 Kaladp0066s0072 Kaladp0045s0199 Kaladp0091s0184 Kaladp0011s1251 Kaladp0062s0174 Kaladp0008s0681 Kaladp0076s0014 Kaladp0027s0057 Kaladp0059s0206 Kaladp0011s0317
Kaladp1221s0017 Kaladp0062s0001 Kaladp0070s0105 Kaladp0082s0102 Kaladp0496s0004 Kaladp0039s0505 Kaladp0024s0706 Kaladp0928s0001 Kaladp0037s0236 Kaladp0091s0092 Kaladp0033s0227 Kaladp0039s0123 Kaladp0048s0792 Kaladp0926s0023 Kaladp0091s0090 Kaladp0020s0071 Kaladp0040s0257 Kaladp0808s0032 Kaladp0008s0682 Kaladp0356s0002 Kaladp0015s0053 Kaladp0036s0071 Kaladp1006s0012 Kaladp0395s0003 Kaladp0060s0448
Kaladp0066s0062 Kaladp0008s0655 Kaladp0026s0029 Kaladp0080s0092 Kaladp0114s0005 Kaladp0039s0578 Kaladp0079s0040 Kaladp0095s0553 Kaladp0094s0120 Kaladp0008s0069 Kaladp0038s0038 Kaladp0037s0074 Kaladp0034s0129 Kaladp0072s0051 Kaladp0039s0748 Kaladp0082s0216 Kaladp0062s0066 Kaladp0011s1347 Kaladp0674s0194 Kaladp0020s0154 Kaladp0039s0140 Kaladp0022s0033 Kaladp0046s0002 Kaladp0262s0024 Kaladp0018s0109
Kaladp0095s0355 Kaladp0101s0267 Kaladp0039s0555 Kaladp0019s0109 Kaladp0096s0068 Kaladp0964s0009 Kaladp0047s0112 Kaladp0045s0513 Kaladp0084s0087 Kaladp0024s0409 Kaladp0067s0166 Kaladp0098s0271 Kaladp0074s0066 Kaladp0039s0659 Kaladp0867s0050 Kaladp0011s0989 Kaladp0011s1112 Kaladp0083s0025 Kaladp0098s0032 Kaladp0041s0041 Kaladp0844s0012 Kaladp0081s0035 Kaladp0022s0201 Kaladp0011s1005 Kaladp0029s0060
Kaladp0101s0290 Kaladp0045s0165 Kaladp0076s0127 Kaladp0089s0106 Kaladp0656s0001 Kaladp0867s0034 Kaladp0056s0033 Kaladp0018s0295 Kaladp0039s0210 Kaladp0011s0867 Kaladp0079s0035 Kaladp0071s0296 Kaladp0091s0015 Kaladp0102s0044 Kaladp0026s0053 Kaladp0087s0012 Kaladp0417s0002 Kaladp0095s0696 Kaladp0055s0176 Kaladp0096s0032 Kaladp0102s0101 Kaladp0008s0618 Kaladp0029s0124 Kaladp0095s0746 Kaladp0030s0137
Kaladp0049s0038 Kaladp0048s0850 Kaladp0012s0055 Kaladp0039s0083 Kaladp0550s0026 Kaladp0050s0102 Kaladp0022s0038 Kaladp0060s0069 Kaladp0569s0002 Kaladp0032s0430 Kaladp0011s0271 Kaladp0024s0871 Kaladp0043s0175 Kaladp0058s0512 Kaladp0008s0678 Kaladp0047s0213 Kaladp0044s0059 Kaladp0093s0007 Kaladp0095s0511 Kaladp0095s0610 Kaladp0008s0862 Kaladp0059s0288 Kaladp0053s0584 Kaladp0042s0292 Kaladp0081s0235
Kaladp0100s0017 Kaladp0424s0012 Kaladp0060s0070 Kaladp0022s0123 Kaladp0056s0072 Kaladp1201s0012 Kaladp0019s0082 Kaladp0019s0129 Kaladp0016s0192 Kaladp0032s0206 Kaladp0008s0650 Kaladp0059s0323 Kaladp0008s0670 Kaladp0043s0220 Kaladp0822s0026 Kaladp0023s0030 Kaladp1128s0001 Kaladp0058s0109 Kaladp0048s0802 Kaladp0060s0127 Kaladp0011s1217 Kaladp0068s0198 Kaladp0021s0006 Kaladp0048s0081 Kaladp0076s0175
Kaladp0092s0019 Kaladp0040s0040 Kaladp0048s0368 Kaladp0048s0229 Kaladp0058s0582 Kaladp0033s0287 Kaladp0058s0595 Kaladp0040s0338 Kaladp0011s1240 Kaladp0048s0336 Kaladp0061s0051 Kaladp0050s0167 Kaladp0012s0056 Kaladp0011s0217 Kaladp0028s0030 Kaladp0043s0214 Kaladp0060s0419 Kaladp0024s0728 Kaladp0693s0004 Kaladp0095s0168 Kaladp0032s0103 Kaladp0024s0144 Kaladp0026s0114 Kaladp0079s0055 Kaladp0071s0407
Kaladp0016s0258 Kaladp0060s0256 Kaladp0037s0403 Kaladp0037s0087 Kaladp0476s0018 Kaladp0099s0041 Kaladp0060s0368 Kaladp0096s0006 Kaladp0068s0062 Kaladp0070s0047 Kaladp0042s0101 Kaladp0098s0235 Kaladp0039s0199 Kaladp0016s0121 Kaladp0039s0097 Kaladp0011s0123 Kaladp0072s0045 Kaladp0034s0131 Kaladp0955s0017 Kaladp0076s0041 Kaladp0062s0134 Kaladp0048s0231 Kaladp0045s0372 Kaladp0039s0776 Kaladp0011s0794
Kaladp0001s0256 Kaladp0050s0275 Kaladp0272s0002 Kaladp0008s0557 Kaladp0037s0027 Kaladp0068s0163 Kaladp0033s0334 Kaladp0102s0138 Kaladp0515s0172 Kaladp0033s0099 Kaladp0040s0480 Kaladp0006s0094 Kaladp0048s0612 Kaladp0011s0219 Kaladp0024s0627 Kaladp0021s0101 Kaladp0026s0107 Kaladp0066s0047 Kaladp0040s0367 Kaladp1310s0014 Kaladp0019s0026 Kaladp0091s0007 Kaladp0045s0059 Kaladp0036s0019 Kaladp0053s0440
Kaladp0671s0027 Kaladp0037s0165 Kaladp0045s0006 Kaladp0066s0048 Kaladp0437s0002 Kaladp0095s0551 Kaladp0967s0009 Kaladp0044s0081 Kaladp0095s0353 Kaladp0095s0560 Kaladp0039s0356 Kaladp0029s0163 Kaladp0037s0110 Kaladp0048s0724 Kaladp0395s0024 Kaladp0045s0308 Kaladp0046s0334 Kaladp0791s0003 Kaladp0095s0745 Kaladp0748s0007 Kaladp0001s0038 Kaladp0047s0018 Kaladp0048s0337 Kaladp0515s0129 Kaladp0064s0137
Kaladp0018s0187 Kaladp0087s0029 Kaladp0051s0062 Kaladp0037s0453 Kaladp0053s0561 Kaladp0042s0215 Kaladp0030s0139 Kaladp0048s0681 Kaladp0011s0434 Kaladp0824s0032 Kaladp0550s0052 Kaladp0038s0064 Kaladp0015s0062 Kaladp0038s0136 Kaladp0040s0618 Kaladp0064s0126 Kaladp0008s0770 Kaladp0048s0829 Kaladp0023s0046 Kaladp0666s0028 Kaladp0076s0037 Kaladp0002s0060 Kaladp0069s0056 Kaladp0048s0470 Kaladp0081s0339
Kaladp0043s0109 Kaladp0059s0067 Kaladp0150s0001 Kaladp0037s0115 Kaladp0039s0067 Kaladp0074s0010 Kaladp0210s0003 Kaladp0080s0148 Kaladp0011s1180 Kaladp1129s0009 Kaladp0922s0001 Kaladp0674s0099 Kaladp0039s0663 Kaladp0068s0318 Kaladp0011s1346 Kaladp0055s0010 Kaladp0213s0001 Kaladp0011s0883 Kaladp0070s0131 Kaladp0011s0946 Kaladp0033s0028 Kaladp0426s0002 Kaladp0049s0005 Kaladp0075s0024 Kaladp0056s0086
Kaladp0067s0182 Kaladp0071s0206 Kaladp0054s0041 Kaladp0042s0175 Kaladp0053s0548 Kaladp0032s0018 Kaladp0011s1317 Kaladp0036s0084 Kaladp0038s0097 Kaladp0057s0138 Kaladp0018s0226 Kaladp0060s0202 Kaladp0011s0316 Kaladp0055s0404 Kaladp0066s0057 Kaladp0060s0417 Kaladp0087s0115 Kaladp0057s0080 Kaladp0008s0725 Kaladp0039s0610 Kaladp0056s0029 Kaladp0042s0321 Kaladp0040s0519 Kaladp0075s0031 Kaladp0008s0630
Kaladp0039s0004 Kaladp0062s0080 Kaladp0071s0059 Kaladp0080s0156 Kaladp0038s0032 Kaladp0019s0131 Kaladp0481s0012 Kaladp0079s0086 Kaladp0955s0013 Kaladp0844s0013 Kaladp1319s0038
